# RNA processing > RNA 3'-end processing > mRNA polyadenylation > Cleavage Stimulatory Factor (CstF) complex > component CstF50

Organism: Gossypium hirsutum
Source: MapMan bin assignment (PLAZA 5.0)

Genes assigned to this bin (2):
- Gohir.A07G067300
- Gohir.D07G071900

Identifier: 16.3.1.3.3
Parent bin: RNA processing > RNA 3'-end processing > mRNA polyadenylation > Cleavage Stimulatory Factor (CstF) complex
